Pantothenate and CoA biosynthesis - Aquiluna sp. KACHI24
KEGG pathway aqk00770
Organism: Aquiluna sp. KACHI24 (Prokaryotes > Bacteria > Actinomycetota > Aquiluna)
The steps and any description are KEGG's general ones. This genome's genes are matched to them by orthology.
Only part of this genome's gene assignments is listed here.
Class: Metabolism > Metabolism of cofactors and vitamins

[Coenzyme A biosynthesis, pantothenate => CoA (module M00120, complete in this genome)]
Step 1: Pantothenate => D-4'-Phosphopantothenate. ATP + Pantothenate <=> ADP + D-4'-Phosphopantothenate (R03018, EC 2.7.1.33). Catalysed by type I pantothenate kinase: coaA (AKACHI_01950).
Step 2: D-4'-Phosphopantothenate => (R)-4'-Phosphopantothenoyl-L-cysteine. CTP + D-4'-Phosphopantothenate + L-Cysteine <=> CMP + Diphosphate + (R)-4'-Phosphopantothenoyl-L-cysteine (R04231, EC 6.3.2.5). Catalysed by phosphopantothenoylcysteine decarboxylase / phosphopantothenate---cysteine ligase: coaBC (AKACHI_06290).
Step 3: (R)-4'-Phosphopantothenoyl-L-cysteine => Pantetheine 4'-phosphate. (R)-4'-Phosphopantothenoyl-L-cysteine <=> Pantetheine 4'-phosphate + CO2 (R03269, EC 4.1.1.36). Catalysed by phosphopantothenoylcysteine decarboxylase / phosphopantothenate---cysteine ligase: coaBC.
Step 4: Pantetheine 4'-phosphate <=> Dephospho-CoA. ATP + Pantetheine 4'-phosphate <=> Diphosphate + Dephospho-CoA (R03035, EC 2.7.7.3). Catalysed by pantetheine-phosphate adenylyltransferase: coaD (AKACHI_08650).
Step 5: Dephospho-CoA => CoA. ATP + Dephospho-CoA <=> ADP + CoA (R00130, EC 2.7.1.24). Catalysed by dephospho-CoA kinase: coaE (AKACHI_06050).

[Pantothenate biosynthesis, valine/L-aspartate => pantothenate (module M00119, partly present)]
Step 1: L-Valine <=> 3-Methyl-2-oxobutanoic acid. L-Valine + 2-Oxoglutarate <=> 3-Methyl-2-oxobutanoic acid + L-Glutamate (R01214, EC 2.6.1.42). Catalysed by branched-chain amino acid aminotransferase: ilvE (AKACHI_03300).
Step 2: 3-Methyl-2-oxobutanoic acid => 2-Dehydropantoate. 5,10-Methylenetetrahydrofolate + 3-Methyl-2-oxobutanoic acid + H2O <=> Tetrahydrofolate + 2-Dehydropantoate (R01226, EC 2.1.2.11). Catalysed by 3-methyl-2-oxobutanoate hydroxymethyltransferase: panB (AKACHI_07040).
Step 3: 2-Dehydropantoate <=> (R)-Pantoate. Reaction R02472.
Step 4: New starting compound: L-Aspartate => beta-Alanine. Reaction R00489.
Step 5: (R)-Pantoate + beta-Alanine => Pantothenate. ATP + (R)-Pantoate + beta-Alanine <=> AMP + Diphosphate + Pantothenate (R02473, EC 6.3.2.1). Catalysed by pantoate--beta-alanine ligase: panC1 (AKACHI_12230).

[Further reactions]
  3-Aminopropanal => beta-Alanine. 3-Aminopropanal + NAD+ + H2O <=> beta-Alanine + NADH + H+ (R00904, EC 1.2.1.3). Catalysed by aldehyde dehydrogenase (NAD+): AKACHI_00980.
  CoA + Apo-[acyl-carrier protein] => Acyl-carrier protein + Adenosine 3',5'-bisphosphate. CoA + Apo-[acyl-carrier protein] <=> Adenosine 3',5'-bisphosphate + Acyl-carrier protein (R01625, EC 2.7.8.7). Catalysed by holo-[acyl-carrier protein] synthase: acpS (AKACHI_01970).
  (S)-2-Acetolactate => (R)-2,3-Dihydroxy-3-methylbutanoate. (R)-2,3-Dihydroxy-3-methylbutanoate + NADP+ <=> (S)-2-Acetolactate + NADPH + H+ (R04439, EC 1.1.1.86). Catalysed by ketol-acid reductoisomerase: ilvC (AKACHI_03210).
  (R)-2,3-Dihydroxy-3-methylbutanoate => 3-Methyl-2-oxobutanoic acid. (R)-2,3-Dihydroxy-3-methylbutanoate <=> 3-Methyl-2-oxobutanoic acid + H2O (R04441, EC 4.2.1.9). Catalysed by dihydroxy-acid dehydratase: ilvD (AKACHI_03180).
  Pantetheine => Pantetheine 4'-phosphate. ATP + Pantetheine <=> ADP + Pantetheine 4'-phosphate (R02971, EC 2.7.1.33). Catalysed by type I pantothenate kinase: coaA.
  N-((R)-Pantothenoyl)-L-cysteine => (R)-4'-Phosphopantothenoyl-L-cysteine. ATP + N-((R)-Pantothenoyl)-L-cysteine <=> ADP + (R)-4'-Phosphopantothenoyl-L-cysteine (R04391, EC 2.7.1.33). Catalysed by type I pantothenate kinase: coaA.

[Modules complete in this genome]
  Valine/isoleucine biosynthesis, pyruvate => valine / 2-oxobutanoate => isoleucine (M00019)
  Coenzyme A biosynthesis, pantothenate => CoA (M00120)
